Reactions with no subsystem in Bacteroides salanitronis DSM 18170
Subsystem of AGORA2 Bacteroides salanitronis DSM 18170, a genome-scale metabolic model of Bacteroides salanitronis DSM 18170, version 2.01. It holds 10 reactions and 2 genes.

reaction | equation | compartment | EC | gene rule | PMID
ATP synthase (four protons for one ATP), periplasmatic | ADP [cytosol] + 4 H+ [periplasm] + phosphate [cytosol] → ATP [cytosol] + H2O [cytosol] + 3 H+ [cytosol] | several | - | - | -
cytochrome oxidase bd (ubiquinol-8: 2 protons), periplasmatic | 2 H+ [cytosol] + 0.5 O2 [cytosol] + Ubiquinol-8 [cytosol] → H2O [cytosol] + 2 H+ [periplasm] + Ubiquinone-8 [cytosol] | several | - | - | -
hydrogenase (ubiquinone-8: 2 protons), periplasmatic | Hydrogen [cytosol] + 2 H+ [cytosol] + Ubiquinone-8 [cytosol] → 2 H+ [periplasm] + Ubiquinol-8 [cytosol] | several | - | - | -
NADH dehydrogenase (ubiquinone-8 ) | H+ + NADH + Ubiquinone-8 → NAD+ + Ubiquinol-8 | cytosol | 1.6.5.3 | BACSA_RS14715 or BACSA_RS07500 | -
NADH dehydrogenase (ubiquinone-8 & 3.5 protons), periplasmatic | 4.5 H+ [cytosol] + NADH [cytosol] + Ubiquinone-8 [cytosol] → 3.5 H+ [periplasm] + NAD+ [cytosol] + Ubiquinol-8 [cytosol] | several | - | - | -
NADH dehydrogenase (demethylmenaquinone-8 & 0 protons) | 2-Demethylmenaquinone 8 + H+ + NADH → 2-Demethylmenaquinol 8 + NAD+ | cytosol | 1.6.5.3 | BACSA_RS07500 or BACSA_RS14715 | -
Nitrate reductase (Ubiquinol-8), periplasmatic | 2 H+ [cytosol] + Nitrate [cytosol] + Ubiquinol-8 [cytosol] → H2O [cytosol] + 2 H+ [periplasm] + Nitrite [cytosol] + Ubiquinone-8 [cytosol] | several | - | - | -
cytochrome oxidase bd (menaquinol-8: 2 protons), periplasmatic | 2 H+ [cytosol] + Menaquinol 8 [cytosol] + 0.5 O2 [cytosol] → H2O [cytosol] + 2 H+ [periplasm] + Menaquinone 8 [cytosol] | several | - | - | -
NADH dehydrogenase (menaquinone-8 & 0 protons) | H+ + Menaquinone 8 + NADH → Menaquinol 8 + NAD+ | cytosol | 1.6.5.3 | BACSA_RS07500 or BACSA_RS14715 | -
bio1 | 0.0030965 10-Formyltetrahydrofolate + 0.0030965 2-Demethylmenaquinone 8 + 0.0030965 5-Methyltetrahydrofolate + 0.0030965 acyl carrier protein + 0.025011 Peptidoglycan polymer (n subunits) + 0.0030965 Adenosylcobalamin + 0.42793 L-alanine + 0.0030965 S-Adenosyl-L-methionine + 0.2467 L-arginine + 0.20083 L-asparagine + 0.20083 L-aspartate + 40.1102 ATP + 0.0030965 calcium(2+) + 0.0030965 Chloride + 0.010648 cardiolipin (tetraoctadecanoyl, n-C18:0) + 0.010648 cardiolipin (14-methyl-hexadecanoyl, anteiso-C17) + 0.010648 cardiolipin (15-methyl-hexadecanoyl, iso-C17) + 0.0030965 CoA + 0.0030965 Co2+ + 0.025011 core oligosaccharide lipid A + 0.084104 CTP + 0.0030965 Cu2+ + 0.076147 L-cysteine + 0.017143 dATP + 0.0149 dCTP + 0.0149 dGTP + DNA replication + 0.02504 dTDP-L-rhamnose + 0.017143 dTTP + 0.0030965 FAD + 0.0030965 Fe2+ + 0.0030965 Fe3+ + 0.21909 L-glutamine + 0.21909 L-glutamate + 0.50987 Glycine + 0.0030965 Reduced glutathione + 0.13541 GTP + 35.5403 H2O + 0.079264 L-histidine + 0.2418 L-isoleucine + 0.0030965 potassium + 0.02504 KDO(2)-lipid IV(A) with laurate + 0.37539 L-leucine + 0.28544 L-lysine + 0.1278 L-methionine + 0.0030965 magnesium + 0.0030965 Mn2+ + 0.0030965 Menaquinone 8 + 0.0030965 NAD+ + 0.0030965 NADP+ + 0.010648 phosphatidylethanolamine (dioctadecanoyl, n-C18:0) + 0.010648 Phosphatidylethanolamine (14-methyl-hexadecanoyl, anteiso-C17) + 0.010648 Phosphatidylethanolamine (15-methyl-hexadecanoyl, iso-C17) + 0.010648 Phosphatidylglycerol (dioctadecanoyl, n-C18:0) + 0.010648 Phosphatidylglycerol (14-methyl-hexadecanoyl, anteiso-C17) + 0.010648 Phosphatidylglycerol (15-methyl-hexadecanoyl, iso-C17) + 0.15452 L-phenylalanine + 0.0030965 Protoheme + 0.18435 L-proline + Protein biosynthesis + 0.0030965 Putrescine + 0.0030965 Pyridoxal 5-phosphate + 0.0030965 Ubiquinone-8 + 0.0030965 Riboflavin + RNA transcription + 0.17946 L-serine + 0.0030965 Siroheme + 0.0030965 sulfate + 0.0030965 Spermidine + 0.0030965 5,6,7,8-Tetrahydrofolate + 0.0030965 Thiamine diphosphate + 0.21107 L-threonine + 0.047202 L-tryptophan + 0.12068 L-tyrosine + 0.025011 Undecaprenyl diphosphate + 0.090832 UTP + 0.35223 L-valine + 0.0030965 Zinc → 0.025011 Peptidoglycan polymer (n-1 subunits) + 40 ADP + 0.0030965 apoprotein + Produced biomass + 0.0030965 Cobinamide + 0.0030965 5,6-Dimethylbenzimidazole + 40 H+ + 39.9969 phosphate + 0.4846 Diphosphate | cytosol | - | - | -